EMBL GEMs Corynebacterium fournierii Marseille P2948: Transport, extracellular
Organism: Corynebacterium fournierii Marseille P2948
36 reactions and 22 genes.
The model file names no subsystems; reactions are grouped by the subsystem or pathway that their identifiers have in BiGG, VMH, KEGG or MetaCyc, so a group may be only a fragment of its pathway.

1. 4 aminobutyrate reversible transport in via proton symport
   4-Aminobutanoate [extracellular space] + H+ [extracellular space] <=> 4-Aminobutanoate [cytosol] + H+ [cytosol]
   Genes: WP_085958421.1

2. Acetoacetate transport via proton symport
   Acetoacetate [extracellular space] + H+ [extracellular space] <=> Acetoacetate [cytosol] + H+ [cytosol]

3. Acetaldehyde reversible transport
   Acetaldehyde [extracellular space] <=> Acetaldehyde [cytosol]
   Genes: none (spontaneous)

4. L alanine reversible transport via proton symport
   L-Alanine [extracellular space] + H+ [extracellular space] <=> L-Alanine [cytosol] + H+ [cytosol]
   Genes: WP_085956769.1 or WP_085957617.1 or WP_085958200.1

5. Alanine-Sodium symporter
   L-Alanine [extracellular space] + Sodium [extracellular space] => L-Alanine [cytosol] + Sodium [cytosol]
   Genes: WP_085956769.1

6. L-asparate transport via proton symport (3 H)
   L-Aspartate [extracellular space] + 3 H+ [extracellular space] => L-Aspartate [cytosol] + 3 H+ [cytosol]
   Genes: WP_085958191.1

7. Benzoate transport (diffusion)
   Benzoate [extracellular space] <=> Benzoate [cytosol]
   Genes: none (spontaneous)

8. Choline transport via proton symport
   Choline [extracellular space] + H+ [extracellular space] <=> Choline [cytosol] + H+ [cytosol]
   Genes: WP_085957784.1

9. CO2 transporter via diffusion
   CO2 [extracellular space] <=> CO2 [cytosol]
   Genes: none (spontaneous)

10. D lactate transport via proton symport
   H+ [extracellular space] + D-Lactate [extracellular space] <=> H+ [cytosol] + D-Lactate [cytosol]
   Genes: WP_085956629.1

11. Deoxyribose transport via ABC system
   ATP [cytosol] + H2O [cytosol] + Deoxyribose [extracellular space] => ADP [cytosol] + H+ [cytosol] + Phosphate [cytosol] + Deoxyribose [cytosol]

12. Ethanolamine transport via diffusion  extracellular
   Ethanolamine [extracellular space] <=> Ethanolamine [cytosol]

13. Fumarate transport via proton symport (3 H)
   Fumarate [extracellular space] + 3 H+ [extracellular space] => Fumarate [cytosol] + 3 H+ [cytosol]
   Genes: WP_085958191.1 or WP_085958376.1

14. Glyceraldehyde facilitated diffusion
   D-Glyceraldehyde [extracellular space] <=> D-Glyceraldehyde [cytosol]

15. Glycolate transport via proton symport, reversible
   Glycolate [extracellular space] + H+ [extracellular space] <=> Glycolate [cytosol] + H+ [cytosol]
   Genes: WP_085956629.1

16. Glycine reversible transport via proton symport
   Glycine [extracellular space] + H+ [extracellular space] <=> Glycine [cytosol] + H+ [cytosol]
   Genes: WP_085956769.1

17. Guanine reversible transport via proton symport
   Guanine [extracellular space] + H+ [extracellular space] => Guanine [cytosol] + H+ [cytosol]
   Genes: WP_085957341.1

18. H2O transport via diffusion
   H2O [extracellular space] <=> H2O [cytosol]
   Genes: none (spontaneous)

19. H2St
   Hydrogen sulfide [extracellular space] <=> Hydrogen sulfide [cytosol]
   Genes: none (spontaneous)

20. Hypoxanthine reversible transport via proton symport
   H+ [extracellular space] + Hypoxanthine [extracellular space] => H+ [cytosol] + Hypoxanthine [cytosol]
   Genes: WP_085957341.1

21. Potassium reversible transport  via proton symport
   H+ [extracellular space] + Potassium [extracellular space] => H+ [cytosol] + Potassium [cytosol]
   Genes: WP_070475260.1 or WP_085957138.1 or (WP_070475260.1 and WP_083290291.1)

22. L lactate reversible transport via proton symport
   H+ [extracellular space] + L-Lactate [extracellular space] <=> H+ [cytosol] + L-Lactate [cytosol]
   Genes: WP_085956629.1

23. Malate transport via proton symport (3 H)
   3 H+ [extracellular space] + L-Malate [extracellular space] => 3 H+ [cytosol] + L-Malate [cytosol]
   Genes: WP_085958191.1

24. Sodium proton antiporter  HNA is 11
   Sodium [cytosol] + H+ [extracellular space] => H+ [cytosol] + Sodium [extracellular space]
   Genes: WP_085957230.1 or WP_085957231.1 or WP_085957232.1 or WP_085957597.1

25. Sodium proton antiporter (H:NA is 1.5)
   2 Sodium [cytosol] + 3 H+ [extracellular space] => 3 H+ [cytosol] + 2 Sodium [extracellular space]
   Genes: WP_085957597.1

26. Ammonia reversible transport
   Ammonium [extracellular space] <=> Ammonium [cytosol]
   Genes: none (spontaneous)

27. NMN transport via NMN glycohydrolase, EC 3.2.2.14
   H2O [cytosol] + NMN [extracellular space] => H+ [cytosol] + Nicotinamide [cytosol] + Alpha-D-Ribose 5-phosphate [cytosol]

28. NO transport (diffusion)
   Nitric oxide [extracellular space] <=> Nitric oxide [cytosol]

29. O2 transport  diffusion
   O2 [extracellular space] <=> O2 [cytosol]
   Genes: none (spontaneous)

30. Phosphate reversible transport via symport
   H+ [extracellular space] + Phosphate [extracellular space] <=> H+ [cytosol] + Phosphate [cytosol]
   Genes: WP_085956854.1

31. Pantothenate reversible transport via proton symport
   H+ [extracellular space] + (R)-Pantothenate [extracellular space] <=> H+ [cytosol] + (R)-Pantothenate [cytosol]
   Genes: WP_085957349.1

32. L proline reversible transport via proton symport
   H+ [extracellular space] + L-Proline [extracellular space] <=> H+ [cytosol] + L-Proline [cytosol]
   Genes: WP_085956640.1 or WP_085957438.1

33. Na+/Proline-L symporter
   Sodium [extracellular space] + L-Proline [extracellular space] => Sodium [cytosol] + L-Proline [cytosol]
   Genes: WP_085956640.1

34. Spermidine transport out via proton antiport
   Spermidine [cytosol] + H+ [extracellular space] => H+ [cytosol] + Spermidine [extracellular space]
   Genes: WP_085957555.1

35. Succintate transport via proton symport (3 H)
   3 H+ [extracellular space] + Succinate [extracellular space] => 3 H+ [cytosol] + Succinate [cytosol]
   Genes: WP_085958191.1

36. Succinate transport via proton symport
   H+ [extracellular space] + Succinate [extracellular space] <=> H+ [cytosol] + Succinate [cytosol]
   Genes: WP_085957011.1

Genes: WP_085958421.1, WP_085956769.1, WP_085957617.1, WP_085958200.1, WP_085958191.1, WP_085957784.1, WP_085956629.1, WP_085958376.1, WP_085957341.1, WP_070475260.1, WP_085957138.1, WP_083290291.1, WP_085957230.1, WP_085957231.1, WP_085957232.1, WP_085957597.1, WP_085956854.1, WP_085957349.1, WP_085956640.1, WP_085957438.1, WP_085957555.1, WP_085957011.1